Chromatin organisation > nucleosome remodeling > SWI/SNF chromatin remodeling complexes > BAF-type modules
Chenopodium quinoa, MapMan bin assignment (PLAZA 5.0)

Identifier: 12.4.1.2
Parent bin: Chromatin organisation > nucleosome remodeling > SWI/SNF chromatin remodeling complexes
Child terms with annotated genes: Chromatin organisation > nucleosome remodeling > SWI/SNF chromatin remodeling complexes > BAF-type modules > component AN3/GIF (2); Chromatin organisation > nucleosome remodeling > SWI/SNF chromatin remodeling complexes > BAF-type modules > component BRD (6); Chromatin organisation > nucleosome remodeling > SWI/SNF chromatin remodeling complexes > BAF-type modules > component BCL7B (2); Chromatin organisation > nucleosome remodeling > SWI/SNF chromatin remodeling complexes > BAF-type modules > component GLTSCR (2)

Chromatin organisation > nucleosome remodeling > SWI/SNF chromatin remodeling complexes > BAF-type modules > component AN3/GIF (2):
AUR62001062, AUR62004889

Chromatin organisation > nucleosome remodeling > SWI/SNF chromatin remodeling complexes > BAF-type modules > component BRD (6):
- AUR62015795
- LOC110720944 (uncharacterized LOC110720944)
- LOC110719805 (bromodomain-containing protein DDB_G0270170-like)
- AUR62035129
- AUR62013169
- AUR62010168

Chromatin organisation > nucleosome remodeling > SWI/SNF chromatin remodeling complexes > BAF-type modules > component BCL7B (2):
- AUR62012780
- AUR62021875

Chromatin organisation > nucleosome remodeling > SWI/SNF chromatin remodeling complexes > BAF-type modules > component GLTSCR (2):
- AUR62028214
- AUR62002096
